Lipoprotein biosynthesis (N-acyl transfer) in Ignavibacterium album JCM 16511

Class: Protein modification. Proteins placed by automatic annotation (unreviewed entries).

Member: apolipoprotein N-acyltransferase (EC 2.3.1.269). Genes: lnt (IALB_2260, I0ALV6)
  N-terminal S-1,2-diacyl-sn-glyceryl-L-cysteinyl-[lipoprotein] + a glycerophospholipid = N-acyl-S-1,2-diacyl-sn-glyceryl-L-cysteinyl-[lipoprotein] + a 2-acyl-sn-glycero-3-phospholipid + H(+) [RHEA:48228]
